Organism: Homo sapiens
Evidence: text mining, prediction, high-throughput screens or automatic expansion of pathway diagrams; not curated as such by hand

Text-mined or predicted regulation:
TET1 (Methylcytosine dioxygenase TET1) induces transcription of [this gene product] [ExTRI; PMID 22948384]
Transcription factors without a cited paper, each regulates transcription of [this gene product]: CTCF, E2F4, STAT1, ZNF263 [PAZAR, DoRothEA confidence D]; STAT2 [HOCOMOCO, ReMap, DoRothEA confidence C]

Target: APOBEC3C
Identifier: Q9NRW3
Protein name: DNA dC->dU-editing enzyme APOBEC-3C